# CNTN1
Organism: Callithrix jacchus

Ligands in cell-cell communication lists:
1. CNTN2: listed by ConnectomeDB2025; inferred from the human pair; PMID 12139915
2. L1CAM: listed by ConnectomeDB2025; inferred from the human pair; PMID 7595520
3. NCAM1: listed by ConnectomeDB2025; inferred from the human pair; PMID 12139915
4. PTPRZ1: listed by ConnectomeDB2025; inferred from the human pair; PMID 10103110, 20133774, 21969550, 7628014
5. TNC: listed by ConnectomeDB2025; inferred from the human pair; PMID 10103110
6. TNR: listed by ConnectomeDB2025; inferred from the human pair; PMID 16899820